# Sulfur relay system - Pseudovibrio sp. FO-BEG1
KEGG pathway psf04122
Organism: Pseudovibrio sp. FO-BEG1 (Prokaryotes > Bacteria > Alphaproteobacteria > Pseudovibrio)
Genes are placed on KEGG's reference pathway by orthology. The organism may not use every step.
Class: Genetic Information Processing > Folding, sorting and degradation

[Interactions and regulation (reference wiring, genes placed by orthology)]
- nifS activates PSE_3507 [TST].
- nifS activates PSE_0199 [tusA].
- PSE_4418 [moaD] binds thiF.
- PSE_4418 [moaD] activates moaE.
- nifS activates thiF.

[Genes]
- nifS (PSE_2998): Cysteine desulfurase, NifS [K04487; EC 2.8.1.7]
- PSE_3507: Rhodanese-related sulfurtransferase [K01011; EC 2.8.1.1, 2.8.1.2]
- PSE_0199: SirA family protein [K04085; EC 2.8.1.-]
- PSE_4492: tRNA (5-methylaminomethyl-2-thiouridylate)-methyltransferase [K00566; EC 2.8.1.13]
- moaE (PSE_4419): Molybdopterin-converting factor subunit 2 [K03635; EC 2.8.1.12]
- moaA (PSE_2577): Molybdenum cofactor biosynthesis protein A [K03639; EC 4.1.99.22]
- PSE_4418: molybdopterin converting factor, subunit 1 [K03636]
- thiF (PSE_0366): ThiF family [K21029; EC 2.7.7.80]
- thiF (PSE_0906): Thiamine biosynthesis protein ThiF [K21147; EC 2.7.7.80, 2.7.7.-, 2.8.1.11, 2.8.1.-]
- moaC (PSE_3387): Molybdenum cofactor biosynthesis protein C [K03637; EC 4.6.1.17]
- PSE_1108: molybdenum cofactor biosynthesis protein [K03831; EC 2.7.7.75]
- thiS (PSE_0909): ThiS, thiamine-biosynthesis [K03154]
